Gut microbiome atlas model msp_0024: genome-scale metabolic model of Hungatella effluvii (metagenomic species pangenome msp_0024)
An automatically built model of a metagenomic species pangenome from the Human Gut Microbiome Atlas. It has no gene rules.

The model has 2109 reactions, 2031 metabolites and 0 genes. Metabolites by compartment: cytosol 1867, boundary 163, extracellularC 1.
The model file names no subsystems; reactions are grouped by the subsystem or pathway that their identifiers have in BiGG, VMH, KEGG or MetaCyc, so a group may be only a fragment of its pathway.

Subsystems (reactions, genes):
- Reactions with no subsystem: 558, 0
- Transport: 174, 0
- Exchange and demand reactions: 154, 0
- Purine metabolism: 77, 0
- Pyrimidine metabolism: 53, 0
- Porphyrin and chlorophyll metabolism: 45, 0
- Fatty acid biosynthesis: 37, 0
- Pentose and glucuronate interconversions: 36, 0
- Arginine and proline metabolism: 34, 0
- Cysteine and methionine metabolism: 33, 0
- Galactose metabolism: 29, 0
- Starch and sucrose metabolism: 27, 0
- Glycolysis / Gluconeogenesis: 27, 0
- Amino sugar and nucleotide sugar metabolism: 27, 0
- Glycine, serine and threonine metabolism: 26, 0
- Pentose phosphate pathway: 24, 0
- Nicotinate and nicotinamide metabolism: 22, 0
- Steroid hormone biosynthesis: 21, 0
- Metabolism of xenobiotics by cytochrome P450: 21, 0
- Fructose and mannose metabolism: 19, 0
- Phenylalanine metabolism: 18, 0
- Glycerophospholipid metabolism: 18, 0
- Aminoacyl-tRNA biosynthesis: 18, 0
- Phenylalanine, tyrosine and tryptophan biosynthesis: 17, 0
- Ubiquinone and other terpenoid-quinone biosynthesis: 17, 0
- One carbon pool by folate: 17, 0
- Terpenoid backbone biosynthesis: 17, 0
- Alanine, aspartate and glutamate metabolism: 15, 0
- Glycerolipid metabolism: 15, 0
- Histidine metabolism: 15, 0
- Tyrosine metabolism: 15, 0
- Glyoxylate and dicarboxylate metabolism: 14, 0
- Lysine biosynthesis: 14, 0
- Pantothenate and CoA biosynthesis: 13, 0
- Propanoate metabolism: 13, 0
- Valine, leucine and isoleucine degradation: 13, 0
- Fatty acid elongation: 13, 0
- Valine, leucine and isoleucine biosynthesis: 12, 0
- Primary bile acid biosynthesis: 12, 0
- Drug metabolism - other enzymes: 12, 0
- Benzoate degradation: 11, 0
- Fatty Acid Degradation: 11, 0
- Thiamine metabolism: 11, 0
- Butanoate metabolism: 11, 0
- Biosynthesis of unsaturated fatty acids: 11, 0
- Pyruvate metabolism: 10, 0
- Citrate cycle (TCA cycle): 10, 0
- Vitamin B6 metabolism: 9, 0
- Tryptophan metabolism: 9, 0
- Sphingolipid metabolism: 9, 0
- Ascorbate and aldarate metabolism: 9, 0
- Chloroalkane and chloroalkene degradation: 9, 0
- Glutathione metabolism: 8, 0
- Methane metabolism: 8, 0
- Peptidoglycan biosynthesis: 8, 0
- Nitrogen metabolism: 7, 0
- Streptomycin biosynthesis: 7, 0
- Phosphonate and phosphinate metabolism: 7, 0
- Sulfur metabolism: 7, 0
- Lipopolysaccharide biosynthesis: 7, 0
- Selenocompound metabolism: 7, 0
- Drug metabolism - cytochrome P450: 7, 0
- Riboflavin metabolism: 6, 0
- beta-Alanine metabolism: 6, 0
- Folate biosynthesis: 6, 0
- Aminobenzoate degradation: 6, 0
- alpha-Linolenic acid metabolism: 6, 0
- Cyanoamino acid metabolism: 5, 0
- Chlorocyclohexane and chlorobenzene degradation: 5, 0
- Synthesis and degradation of ketone bodies: 4, 0
- Biotin metabolism: 4, 0
- Inositol phosphate metabolism: 4, 0
- Caprolactam degradation: 4, 0
- Phenylpropanoid biosynthesis: 4, 0
- Styrene degradation: 4, 0
- D-Glutamine and D-glutamate metabolism: 3, 0
- D-Alanine metabolism: 3, 0
- Lysine degradation: 3, 0
- Carbon fixation in photosynthetic organisms: 3, 0
- Nitrotoluene degradation: 3, 0
- Geraniol degradation: 3, 0
- Taurine and hypotaurine metabolism: 2, 0
- L-idonate degradation: 2, 0
- C5-Branched dibasic acid metabolism: 2, 0
- Tropane, piperidine and pyridine alkaloid biosynthesis: 2, 0
- Penicillin and cephalosporin biosynthesis: 2, 0
- enterobacterial common antigen biosynthesis: 2, 0
- Ethylbenzene degradation: 2, 0
- Butirosin and neomycin biosynthesis: 2, 0
- Limonene and pinene degradation: 2, 0
- Polyketide sugar unit biosynthesis: 2, 0
- Biosynthesis of ansamycins: 2, 0
- Biosynthesis of vancomycin group antibiotics: 2, 0
- Naphthalene degradation: 2, 0
- adenosylcobalamin biosynthesis II (aerobic): 2, 0
- glycine betaine biosynthesis IV (from glycine): 2, 0
- Ether lipid metabolism: 2, 0
- Glycosphingolipid biosynthesis - ganglio series: 2, 0
- Sesquiterpenoid and triterpenoid biosynthesis: 2, 0
- Lipoic acid metabolism: 2, 0
- (aminomethyl)phosphonate degradation: 1, 0
- nylon-6 oligomer degradation: 1, 0
- pyruvate fermentation to acetate and lactate I: 1, 0
- superoxide radicals degradation: 1, 0
- S-methyl-5-thio-alpha-D-ribose 1-phosphate degradation II: 1, 0
- pentose phosphate pathway (oxidative branch) I: 1, 0
- sorbitol biosynthesis II: 1, 0
- glycerol degradation V: 1, 0
- choline-O-sulfate degradation: 1, 0
- Biosynthesis of siderophore group nonribosomal peptides: 1, 0
- succinoglycan biosynthesis: 1, 0
- D-arabinose degradation II: 1, 0
- 4-hydroxyphenylacetate degradation: 1, 0
- sedoheptulose bisphosphate bypass: 1, 0
- Retinol metabolism: 1, 0
- L-lysine biosynthesis I: 1, 0
- C20 prostanoid biosynthesis: 1, 0
- glycocholate metabolism (bacteria): 1, 0
- phenylmercury acetate degradation: 1, 0
- superpathway of pentose and pentitol degradation: 1, 0
- methylglyoxal degradation VI: 1, 0
- L-cysteine degradation III: 1, 0
- superpathway of seleno-compound metabolism: 1, 0
- D-Arginine and D-ornithine metabolism: 1, 0
- lactose degradation II: 1, 0
- Polycyclic aromatic hydrocarbon degradation: 1, 0
- poly(ribitol phosphate) wall teichoic acid biosynthesis I (B. subtilis): 1, 0
- acetyl-CoA fermentation to butanoate II: 1, 0
- Steroid biosynthesis: 1, 0
- Xylene degradation: 1, 0
- Isoflavonoid biosynthesis: 1, 0
- Bisphenol degradation: 1, 0
- kojibiose degradation: 1, 0
- long-chain fatty acid activation: 1, 0
- hydrogen oxidation II (aerobic, NAD): 1, 0
- N-Glycan biosynthesis: 1, 0
- S-adenosyl-L-methionine cycle I: 1, 0
- hydrogen oxidation III (anaerobic, NADP): 1, 0
- UREA CYCLE: 1, 0
- vancomycin resistance I: 1, 0
- superpathway of cytosolic glycolysis (plants), pyruvate dehydrogenase and TCA cycle: 1, 0
- superpathway of fatty acid biosynthesis II (plant): 1, 0
- superpathway of branched chain amino acid biosynthesis: 1, 0
- spermine and spermidine degradation I: 1, 0
- superpathway of phospholipid biosynthesis I (bacteria): 1, 0
- fructoselysine and psicoselysine degradation: 1, 0
- Flavone and flavonol biosynthesis: 1, 0
- 1,5-anhydrofructose degradation: 1, 0
- Arachidonic acid metabolism: 1, 0
- Fluorobenzoate degradation: 1, 0
- sulfide oxidation III (persulfide dioxygenase): 1, 0
- ketogluconate metabolism: 1, 0
- ATP biosynthesis: 1, 0
- L-leucine degradation I: 1, 0

Biomass reaction Biomass_Bacteria: 54.613 H2O + 59.98 ATP + 0.001787 NAD + 4.5e-05 NADH + 0.000335 NADPH + 0.000112 NADP + 0.000168 CoA + 0.01128 NH3 + 0.000223 FAD + 0.000223 Pyridoxal phosphate + 0.000223 S-Adenosyl-L-methionine + 0.000279 Acetyl-CoA + 0.2557 L-Glutamate + 0.000223 Heme + 0.003008 Mn2+ + 0.5953 Glycine + 0.003008 Zn2+ + 0.4991 L-Alanine + 0.2091 GTP + 0.3334 L-Lysine + 0.2342 L-Aspartate + 0.000223 GSH + 0.00376 Sulfate + 0.2874 L-Arginine + 0.1298 CTP + 0.2557 L-Glutamine + 0.2097 L-Serine + 0.000223 TPP + 0.003008 Cu2+ + 0.1493 L-Methionine + 0.1401 UTP + 0.004512 Ca2+ + 0.05523 L-Tryptophan + 0.18 L-Phenylalanine + 0.134 L-Tyrosine + 3.1e-05 Malonyl-CoA + 9.8e-05 Succinyl-CoA + 0.08899 L-Cysteine + 0.000223 Tetrahydrofolate + 0.004512 Cl- + 0.4378 L-Leucine + 0.02481 dATP + 0.03327 Putrescine + 0.0921 L-Histidine + 0.000223 5-10-Methylenetetrahydrofolate + 0.2148 L-Proline + 0.2342 L-Asparagine + 0.003008 Co2+ + 0.4119 L-Valine + 0.2465 L-Threonine + 0.000223 10-Formyltetrahydrofolate + 0.000223 Chorismate + 0.000223 Riboflavin + 0.02561 dGTP + 0.007519 Mg + 0.006744 Spermidine + 0.2823 L-Isoleucine + 0.000223 5-Methyltetrahydrofolate + 0.02561 dCTP + 0.02481 TTP + 0.000223 Siroheme + 5.5e-05 Bactoprenyl diphosphate + 0.006767 Fe2+ + 0.006767 fe3 + 0.001345 two linked disacharide tripeptide murein units (uncrosslinked, middle of chain) + 0.000605 two disacharide linked murein units, tripeptide crosslinked tetrapeptide (A2pm->D-ala) (middle of chain) + 0.005381 two linked disacharide tetrapeptide murein units (uncrosslinked, middle of chain) + 0.005448 two disacharide linked murein units, tetrapeptide corsslinked tetrapeptide (A2pm->D-ala) (middle of chain) + 0.000673 three disacharide linked murein units (tetrapeptide crosslinked tetrapeptide (A2pm->D-ala) & tetrapeptide corsslinked tetrapeptide (A2pm->D-ala)) (middle of chain) => 59.81 ADP + 58.8062 Phosphate + 0.7498 PPi + 59.81 H+ + Biomass